Polyamine metabolism > putrescine
Ostreococcus lucimarinus, MapMan bin assignment (Mercator4 X4, Ensembl Plants 39)

Identifier: 8.1
Parent bin: Polyamine metabolism
Child terms with annotated genes: Polyamine metabolism > putrescine > synthesis (1)

Polyamine metabolism > putrescine > synthesis (1):
ODC1
